Organism: Vibrio parahaemolyticus. Proteins placed by automatic annotation (unreviewed entries).

Sub-pathway: UDP-alpha-D-glucuronate from UDP-alpha-D-glucose
Step 1 of 1: UDP-glucose 6-dehydrogenase (EC 1.1.1.22). Genes: EHC69_01225 (B3IUV2)
  UDP-alpha-D-glucose + 2 NAD(+) + H2O = UDP-alpha-D-glucuronate + 2 NADH + 3 H(+) [RHEA:23596]

Pathway: UDP-alpha-D-glucuronate biosynthesis (nucleotide-sugar biosynthesis) in Vibrio parahaemolyticus.
